Resveratrol biosynthesis

Organism: Sorghum bicolor
Source: Plant Reactome R-SBI-1119630; GO: stilbene biosynthetic process (GO:0009811)

Inferred computationally, by protein orthology, from the curated rice pathway; names of forms and residue numbers follow that pathway's proteins.

Parent pathway: Secondary metabolism

Steps:

Reaction 1: 4-coumaroyl-CoA+coumaroyl-CoA+malonyl-CoA->bis-noryangonin+coenzyme A+CO2
Reaction: 4-coumaroyl-CoA + coumaroyl-CoA + Mal-CoA → bis-noryangonin + CO2 + CoA-SH
Compartment: cytosol
Catalysed by: LOC8069670, acyltransferase activity, transferring groups other than amino-acyl groups (EC 2.3.1)
Where:
  Mal-CoA = malonyl-CoA(5-)
  CoA-SH = coenzyme A(4-)

Genes (1): LOC8069670